Organism: Vagococcus elongatus. Proteins placed by automatic annotation (unreviewed entries).

Member: tRNA (guanine(46)-N(7))-methyltransferase (EC 2.1.1.33). Genes: trmB (CBF29_11970, A0A430AM41)
  guanosine(46) in tRNA + S-adenosyl-L-methionine = N(7)-methylguanosine(46) in tRNA + S-adenosyl-L-homocysteine [RHEA:42708]

Pathway: N(7)-methylguanine-tRNA biosynthesis (trna modification) in Vagococcus elongatus.
